# Photosynthesis > photophosphorylation > chlororespiration > NADH dehydrogenase-like (NDH) complex > lumen subcomplex L > component PnsL5

Organism: Capsicum annuum
Source: MapMan bin assignment (PLAZA 5.0)

Genes assigned to this bin (1):
- CAN.G1279.2

Identifier: 1.1.8.1.4.5
Parent bin: Photosynthesis > photophosphorylation > chlororespiration > NADH dehydrogenase-like (NDH) complex > lumen subcomplex L
